MapMan bin: Nutrient uptake > sulfur assimilation > sulfite detoxification > sulfite oxidase
Species: Lotus japonicus
Database: MapMan bin assignment (PLAZA 5.0)
Identifier: 25.2.2.1
Parent bin: Nutrient uptake > sulfur assimilation > sulfite detoxification

Genes assigned to this bin (2):
- Lj1g0013072
- Lj2g0025838
